DTTP biosynthesis in Streptomyces sporangiiformans

Class: Pyrimidine metabolism. Proteins placed by automatic annotation (unreviewed entries).

Member: thymidylate synthase (FAD) (EC 2.1.1.148). Genes: thyX (FGD71_041145, A0A505D2U7)
  dUMP + (6R)-5,10-methylene-5,6,7,8-tetrahydrofolate + NADPH + H(+) = dTMP + (6S)-5,6,7,8-tetrahydrofolate + NADP(+) [RHEA:29043]
